Tetrahydrofolylpolyglutamate biosynthesis in Fusarium duplospermum

Class: Cofactor biosynthesis. Proteins placed by automatic annotation (unreviewed entries).

Member: tetrahydrofolate synthase (EC 6.3.2.17). Genes: CEP54_011289 (A0A428PFA5), CEP54_011290 (A0A428PFC6), CEP54_000954 (A0A428R438)
  (6S)-5,6,7,8-tetrahydrofolyl-(gamma-L-Glu)(n) + L-glutamate + ATP = (6S)-5,6,7,8-tetrahydrofolyl-(gamma-L-Glu)(n+1) + ADP + phosphate + H(+) [RHEA:10580]
Other members. Genes: CEP54_006051 (A0A428Q8Z0)
